EMBL GEMs Arthrobacter subterraneus NP 1H: Glycine, serine, alanine, and threonine metabolism
Organism: Arthrobacter subterraneus NP 1H
4 reactions and 3 genes.
The model file names no subsystems; reactions are grouped by the subsystem or pathway that their identifiers have in BiGG, VMH, KEGG or MetaCyc, so a group may be only a fragment of its pathway.

reaction | equation | compartment | EC | gene rule | PMID
Glycine C acetyltransferase  irreversible | L-2-Amino-3-oxobutanoate + Coenzyme A => Acetyl-CoA + Glycine | cytosol | 2.3.1.37 | WP_090587418.1 | -
HSDx | L-Homoserine + Nicotinamide adenine dinucleotide <=> L-Aspartate 4-semialdehyde + H+ + Nicotinamide adenine dinucleotide - reduced | cytosol | 1.1.1.3 | WP_035779434.1 | -
L-allo-Threonine Aldolase | L-Allo-threonine => Acetaldehyde + Glycine | cytosol | 4.1.2.5 | WP_090584786.1 | -
Threonine aldolase | L-Threonine => Acetaldehyde + Glycine | cytosol | 4.1.2.5 | WP_090584786.1 | -

Genes: WP_090587418.1, WP_035779434.1, WP_090584786.1